Gluconeogenesis in Fervidobacterium nodosum Rt17-B1

Class: Carbohydrate biosynthesis. Proteins placed by automatic annotation (unreviewed entries).

Member: glucose-6-phosphate isomerase (EC 5.3.1.9). Genes: pgi (Fnod_0874, A7HLE3)
  alpha-D-glucose 6-phosphate = beta-D-fructose 6-phosphate [RHEA:11816]
Member: triose-phosphate isomerase (EC 5.3.1.1). Genes: tpiA (Fnod_0738, A7HL10)
  D-glyceraldehyde 3-phosphate = dihydroxyacetone phosphate [RHEA:18585]
Member: phosphoenolpyruvate carboxykinase (ATP) (EC 4.1.1.49). Genes: Fnod_1444 (A7HN04)
  oxaloacetate + ATP = phosphoenolpyruvate + ADP + CO2 [RHEA:18617]
